# Phytohormone action > signalling peptides

Organism: Carpinus fangiana
Source: MapMan bin assignment (PLAZA 5.0)

Phytohormone action > signalling peptides > NCRP (non-cysteine-rich-peptide) category (96):
Cfa015245, Cfa001156, Cfa023051, Cfa004068, Cfa019595, Cfa000656, Cfa014710, Cfa018676, Cfa004579, Cfa013904, Cfa008627, Cfa008899, Cfa007493, Cfa007311, Cfa015116, Cfa002787, Cfa015254, Cfa001154, Cfa014706, Cfa002561, Cfa009902, Cfa021897, Cfa005674, Cfa023025, Cfa019599,
Cfa012483, Cfa004760, Cfa015233, Cfa018042, Cfa004581, Cfa013190, Cfa013675, Cfa018275, Cfa004631, Cfa015241, Cfa004000, Cfa020703, Cfa012911, Cfa019988, Cfa004702, Cfa006804, Cfa012137, Cfa008070, Cfa008850, Cfa015248, Cfa018510, Cfa013543, Cfa019174, Cfa018594, Cfa010081,
Cfa014334, Cfa012745, Cfa008299, Cfa009942, Cfa019165, Cfa004065, Cfa000055, Cfa004383, Cfa015231, Cfa020709, Cfa008069, Cfa000533, Cfa023055, Cfa014926, Cfa001452, Cfa013485, Cfa004761, Cfa013189, Cfa014664, Cfa021318, Cfa011173, Cfa013980, Cfa011527, Cfa002837, Cfa018040,
Cfa004580, Cfa019597, Cfa003999, Cfa014663, Cfa008146, Cfa015238, Cfa018039, Cfa021287, Cfa004430, Cfa015253, Cfa004759, Cfa020568, Cfa002786, Cfa018340, Cfa020701, Cfa000575, Cfa006950, Cfa018750, Cfa015244, Cfa015249, Cfa013750

Phytohormone action > signalling peptides > CRP (cysteine-rich-peptide) category (48):
- Cfa002801
- Cfa017882
- Cfa010561
- Cfa000182
- Cfa013946
- Cfa020576
- Cfa014580
- Cfa015206
- Cfa017143
- Cfa020295
- Cfa015383
- Cfa008452
- Cfa018185
- Cfa014611
- Cfa005951
- Cfa000487
- Cfa002804
- Cfa000180
- Cfa010399
- Cfa004614
- Cfa000119
- Cfa013947
- Cfa001957
- Cfa013395
- Cfa007464
- Cfa002802
- Cfa020578
- Cfa014964
- Cfa003562
- Cfa003060
- Cfa017865
- Cfa008638
- Cfa018943
- Cfa012978
- Cfa000183
- Cfa004029
- Cfa019073
- Cfa020793
- Cfa011810
- Cfa003389
- Cfa018222
- Cfa004086
- Cfa007818
- Cfa002803
- Cfa000181
- Cfa018309
- Cfa002625
- Cfa006625

Identifier: 11.10
Parent bin: Phytohormone action
Child terms with annotated genes: Phytohormone action > signalling peptides > NCRP (non-cysteine-rich-peptide) category (96); Phytohormone action > signalling peptides > CRP (cysteine-rich-peptide) category (48)
